Organism: Anas platyrhynchos. Proteins placed by automatic annotation (unreviewed entries).

Sub-pathway: glutathione from L-cysteine and L-glutamate
Step 1 of 2: glutamate--cysteine ligase (EC 6.3.2.2). Genes: Anapl_07400 (R0M882)
  L-cysteine + L-glutamate + ATP = gamma-L-glutamyl-L-cysteine + ADP + phosphate + H(+) [RHEA:13285]
Step 2 of 2: glutathione synthase (EC 6.3.2.3). Genes: Anapl_08869 (R0KB20)
  gamma-L-glutamyl-L-cysteine + glycine + ATP = glutathione + ADP + phosphate + H(+) [RHEA:13557]
  gamma-L-glutamyl-(2S)-2-aminobutanoate + glycine + ATP = ophthalmate + ADP + phosphate + H(+) [RHEA:72075]

Not placed at a step:
Other members. Genes: Anapl_16805 (R0L6T0)

Pathway: glutathione biosynthesis (sulfur metabolism) in Anas platyrhynchos.
